Androgen biosynthesis

Organism: Saccharomyces cerevisiae
Source: Reactome R-SCE-193048; GO: androgen biosynthetic process (GO:0006702)

Inferred computationally, by protein orthology, from the curated human pathway; names of forms and residue numbers follow that pathway's proteins.

Parent pathway: Metabolism of steroid hormones

PMID: 12428201

Steps:

(1) SRD5A3 dehydrogenates TEST to DHTEST
Equation: TEST + H+ + NADPH -> DHTEST + NADP+
Location: cytosol
Catalysed by: DFG10 [endoplasmic reticulum membrane], 3-oxo-5-alpha-steroid 4-dehydrogenase activity (EC 1.3.99.5)
Where:
  TEST = testosterone
  DHTEST = 17beta-hydroxy-5alpha-androstan-3-one
PMID: 9536209, 17986282

Members (1): DFG10